Organism: Fragaria x ananassa
Source: PlantRegMap
Method: promoter scan with the factor's binding motif, no further support

Genes with the motif in their promoter (220):
FANhyb_rscf00000489.1.g00008.1, FANhyb_rscf00002359.1.g00003.1, FANhyb_icon18995637_s.1.g00001.1, FANhyb_rscf00000331.1.g00001.1, FANhyb_icon00040129_a.1.g00001.1, FANhyb_icon00025262_a.1.g00001.1, FANhyb_rscf00001090.1.g00004.1, FANhyb_icon00001659_a.1.g00001.1, FANhyb_rscf00000627.1.g00001.1, FANhyb_rscf00000371.1.g00002.1, FANhyb_rscf00000188.1.g00006.1, FANhyb_icon20312477_s.1.g00001.1, FANhyb_rscf00007097.1.g00001.1, FANhyb_rscf00000011.1.g00026.1, FANhyb_rscf00004647.1.g00001.1, FANhyb_rscf00000183.1.g00003.1, FANhyb_rscf00000359.1.g00010.1, FANhyb_icon16821299_s.1.g00001.1, FANhyb_rscf00004764.1.g00001.1, FANhyb_icon00019829_a.1.g00001.1, FANhyb_rscf00000980.1.g00001.1, FANhyb_rscf00000709.1.g00007.1, FANhyb_rscf00001006.1.g00003.1, FANhyb_rscf00000144.1.g00010.1, FANhyb_rscf00004839.1.g00001.1,
FANhyb_rscf00000257.1.g00011.1, FANhyb_icon20466865_s.1.g00001.1, FANhyb_icon00047904_a.1.g00001.1, FANhyb_rscf00001445.1.g00003.1, FANhyb_rscf00002042.1.g00001.1, FANhyb_icon00006042_a.1.g00001.1, FANhyb_rscf00000957.1.g00005.1, FANhyb_rscf00000795.1.g00007.1, FANhyb_rscf00002599.1.g00001.1, FANhyb_rscf00000586.1.g00004.1, FANhyb_rscf00000523.1.g00009.1, FANhyb_rscf00001852.1.g00001.1, FANhyb_icon19405025_s.1.g00001.1, FANhyb_rscf00000321.1.g00007.1, FANhyb_rscf00007526.1.g00001.1, FANhyb_icon00005376_a.1.g00001.1, FANhyb_icon00006600_a.1.g00001.1, FANhyb_rscf00001221.1.g00004.1, FANhyb_rscf00004501.1.g00001.1, FANhyb_rscf00000451.1.g00002.1, FANhyb_icon00020907_a.1.g00001.1, FANhyb_rscf00000252.1.g00004.1, FANhyb_icon00001078_a.1.g00001.1, FANhyb_icon00034468_a.1.g00001.1, FANhyb_rscf00000236.1.g00009.1,
FANhyb_icon19527577_s.1.g00001.1, FANhyb_rscf00002785.1.g00001.1, FANhyb_icon00010248_a.1.g00001.1, FANhyb_rscf00001069.1.g00004.1, FANhyb_rscf00005503.1.g00001.1, FANhyb_rscf00005505.1.g00001.1, FANhyb_icon00018474_a.1.g00001.1, FANhyb_rscf00000292.1.g00016.1, FANhyb_rscf00003860.1.g00002.1, FANhyb_icon00003213_a.1.g00001.1, FANhyb_rscf00004501.1.g00002.1, FANhyb_rscf00000033.1.g00022.1, FANhyb_rscf00001647.1.g00002.1, FANhyb_rscf00003090.1.g00001.1, FANhyb_rscf00000031.1.g00025.1, FANhyb_rscf00000097.1.g00010.1, FANhyb_rscf00000043.1.g00010.1, FANhyb_rscf00000583.1.g00004.1, FANhyb_rscf00002712.1.g00002.1, FANhyb_icon00002638_a.1.g00001.1, FANhyb_rscf00000748.1.g00002.1, FANhyb_rscf00001801.1.g00001.1, FANhyb_rscf00005024.1.g00001.1, FANhyb_rscf00006212.1.g00001.1, FANhyb_rscf00006517.1.g00001.1,
FANhyb_icon00000099_a.1.g00001.1, FANhyb_rscf00000033.1.g00021.1, FANhyb_icon00019686_a.1.g00001.1, FANhyb_icon00050828_a.1.g00001.1, FANhyb_icon00009897_a.1.g00001.1, FANhyb_icon19911195_s.1.g00001.1, FANhyb_rscf00000081.1.g00022.1, FANhyb_rscf00004645.1.g00001.1, FANhyb_rscf00000003.1.g00007.1, FANhyb_rscf00000800.1.g00007.1, FANhyb_rscf00000171.1.g00006.1, FANhyb_rscf00000201.1.g00006.1, FANhyb_rscf00000306.1.g00011.1, FANhyb_rscf00007473.1.g00001.1, FANhyb_icon00002241_a.1.g00001.1, FANhyb_icon00030874_a.1.g00001.1, FANhyb_rscf00005637.1.g00001.1, FANhyb_icon00009343_a.1.g00001.1, FANhyb_rscf00000492.1.g00003.1, FANhyb_icon00014569_a.1.g00001.1, FANhyb_icon00022132_a.1.g00001.1, FANhyb_rscf00003990.1.g00001.1, FANhyb_icon18188685_s.1.g00001.1, FANhyb_rscf00000800.1.g00008.1, FANhyb_rscf00003468.1.g00001.1,
FANhyb_rscf00000017.1.g00002.1, FANhyb_rscf00000230.1.g00004.1, FANhyb_icon20006485_s.1.g00001.1, FANhyb_rscf00005672.1.g00001.1, FANhyb_rscf00000037.1.g00002.1, FANhyb_rscf00000333.1.g00009.1, FANhyb_rscf00000982.1.g00002.1, FANhyb_rscf00003617.1.g00002.1, FANhyb_rscf00000862.1.g00001.1, FANhyb_rscf00000561.1.g00007.1, FANhyb_rscf00002898.1.g00001.1, FANhyb_rscf00000063.1.g00004.1, FANhyb_rscf00000346.1.g00013.1, FANhyb_rscf00000240.1.g00002.1, FANhyb_rscf00000339.1.g00013.1, FANhyb_rscf00006459.1.g00001.1, FANhyb_rscf00000658.1.g00007.1, FANhyb_rscf00001893.1.g00001.1, FANhyb_icon00008068_a.1.g00001.1, FANhyb_rscf00000063.1.g00003.1, FANhyb_rscf00000126.1.g00004.1, FANhyb_rscf00000350.1.g00006.1, FANhyb_icon00005025_a.1.g00001.1, FANhyb_rscf00000035.1.g00005.1, FANhyb_icon20632114_s.1.g00001.1,
FANhyb_icon00002659_a.1.g00001.1, FANhyb_icon00003952_a.1.g00001.1, FANhyb_rscf00004566.1.g00001.1, FANhyb_rscf00002267.1.g00002.1, FANhyb_rscf00000937.1.g00001.1, FANhyb_rscf00000178.1.g00013.1, FANhyb_icon00026111_a.1.g00001.1, FANhyb_icon17390086_s.1.g00001.1, FANhyb_rscf00000055.1.g00003.1, FANhyb_rscf00000497.1.g00004.1, FANhyb_rscf00000430.1.g00006.1, FANhyb_rscf00000809.1.g00008.1, FANhyb_rscf00006617.1.g00001.1, FANhyb_rscf00000037.1.g00023.1, FANhyb_rscf00000615.1.g00005.1, FANhyb_icon20368677_s.1.g00001.1, FANhyb_rscf00000715.1.g00002.1, FANhyb_rscf00002320.1.g00003.1, FANhyb_rscf00000001.1.g00051.1, FANhyb_rscf00004483.1.g00001.1, FANhyb_rscf00006416.1.g00001.1, FANhyb_icon00019202_a.1.g00001.1, FANhyb_icon00002058_a.1.g00001.1, FANhyb_icon00013560_a.1.g00001.1, FANhyb_rscf00001431.1.g00001.1,
FANhyb_icon00003161_a.1.g00001.1, FANhyb_rscf00003133.1.g00001.1, FANhyb_icon00038668_a.1.g00001.1, FANhyb_rscf00000002.1.g00049.1, FANhyb_icon19375855_s.1.g00001.1, FANhyb_rscf00000040.1.g00031.1, FANhyb_icon00011557_a.1.g00001.1, FANhyb_rscf00003766.1.g00001.1, FANhyb_rscf00000937.1.g00002.1, FANhyb_rscf00000252.1.g00005.1, FANhyb_rscf00000542.1.g00010.1, FANhyb_rscf00006320.1.g00001.1, FANhyb_rscf00002135.1.g00001.1, FANhyb_icon00009103_a.1.g00001.1, FANhyb_rscf00001956.1.g00001.1, FANhyb_rscf00002118.1.g00001.1, FANhyb_rscf00000515.1.g00003.1, FANhyb_rscf00000918.1.g00007.1, FANhyb_icon00001362_a.1.g00001.1, FANhyb_rscf00000173.1.g00001.1, FANhyb_rscf00004375.1.g00001.1, FANhyb_icon20522629_s.1.g00001.1, FANhyb_icon00039148_a.1.g00001.1, FANhyb_rscf00001445.1.g00002.1, FANhyb_icon00004505_a.1.g00001.1,
FANhyb_icon00036477_a.1.g00001.1, FANhyb_icon00011810_a.1.g00001.1, FANhyb_rscf00000058.1.g00018.1, FANhyb_icon00007644_a.1.g00001.1, FANhyb_rscf00001023.1.g00002.1, FANhyb_icon17850707_s.1.g00001.1, FANhyb_rscf00000049.1.g00006.1, FANhyb_rscf00007405.1.g00001.1, FANhyb_icon00003334_a.1.g00001.1, FANhyb_rscf00000026.1.g00031.1, FANhyb_rscf00000089.1.g00006.1, FANhyb_rscf00003133.1.g00002.1, FANhyb_rscf00006050.1.g00001.1, FANhyb_icon00000733_a.1.g00001.1, FANhyb_rscf00004647.1.g00002.1, FANhyb_rscf00000139.1.g00016.1, FANhyb_rscf00001356.1.g00001.1, FANhyb_rscf00004437.1.g00002.1, FANhyb_icon18771023_s.1.g00001.1, FANhyb_rscf00000169.1.g00014.1, FANhyb_rscf00000309.1.g00007.1, FANhyb_icon00044288_a.1.g00001.1, FANhyb_rscf00001955.1.g00001.1, FANhyb_rscf00003932.1.g00001.1, FANhyb_rscf00000171.1.g00005.1,
FANhyb_rscf00000261.1.g00004.1, FANhyb_rscf00001014.1.g00003.1, FANhyb_rscf00003173.1.g00001.1, FANhyb_rscf00000193.1.g00002.1, FANhyb_rscf00000024.1.g00006.1, FANhyb_rscf00004529.1.g00001.1, FANhyb_rscf00001023.1.g00004.1, FANhyb_icon00005897_a.1.g00001.1, FANhyb_rscf00002478.1.g00001.1, FANhyb_rscf00006793.1.g00001.1, FANhyb_rscf00002387.1.g00002.1, FANhyb_icon00004405_a.1.g00002.1, FANhyb_icon00007100_a.1.g00001.1, FANhyb_rscf00002544.1.g00001.1, FANhyb_rscf00007482.1.g00001.1, FANhyb_icon00011079_a.1.g00001.1, FANhyb_rscf00000197.1.g00002.1, FANhyb_icon00033626_a.1.g00001.1, FANhyb_rscf00000036.1.g00028.1, FANhyb_rscf00000709.1.g00006.1

Regulon: FANhyb_rscf00000687.1.g00006.1 targets
